MapMan bin: 9 > 6 > 2
Species: Solanum tuberosum
Database: MapMan bin assignment (Mercator4 v7, UniTato)
Identifier: 9.6.2
Parent bin: Redox homeostasis > reactive oxygen-induced signalling

Genes assigned to this bin (2):
- Soltu.DM.02G002890
- Soltu.DM.02G012990
